L-alanine degradation via transaminase pathway in Leishmania panamensis

Class: Amino-acid degradation. Proteins placed by automatic annotation (unreviewed entries).

Other members. Genes: ALAT (LPMP_120630, A0A088S4I3)
